# Cell division > meiotic recombination > meiotic initiation

Organism: Physcomitrium patens
Source: MapMan bin assignment (MapMan store resource 542)

Cell division > meiotic recombination > meiotic initiation > regulatory protein (DYAD/SWI1) (3):
- pp3c23_14490v3.1
- pp3c24_440v3.1
- pp3c6_8590v3.1

Cell division > meiotic recombination > meiotic initiation > transcription factor (MMD1/DUET) (2):
- pp3c15_21830v3.1
- pp3c9_20410v3.1

Cell division > meiotic recombination > meiotic initiation > homolog pairing factor (ASY1) (1):
pp3c5_4780v3.1

Identifier: 13.3.1
Parent bin: Cell division > meiotic recombination
Child terms with annotated genes: Cell division > meiotic recombination > meiotic initiation > regulatory protein (DYAD/SWI1) (3); Cell division > meiotic recombination > meiotic initiation > transcription factor (MMD1/DUET) (2); Cell division > meiotic recombination > meiotic initiation > homolog pairing factor (ASY1) (1)
